L-methionine biosynthesis via de novo pathway in Clostridium fessum

Class: Amino-acid biosynthesis. Proteins placed by automatic annotation (unreviewed entries).

Sub-pathway: L-homoserine from L-aspartate
Step 1 of 3: aspartate kinase (EC 2.7.2.4). Genes: C7U56_07880 (A0A2T3FR65)
  L-aspartate + ATP = 4-phospho-L-aspartate + ADP [RHEA:23776]
Step 3 of 3: homoserine dehydrogenase (EC 1.1.1.3). Genes: C7U56_11740 (A0A2T3FME8)
  L-homoserine + NADP(+) = L-aspartate 4-semialdehyde + NADPH + H(+) [RHEA:15761]

Sub-pathway: L-methionine from L-homocysteine (MetH route)
Step 1 of 1: methionine synthase (EC 2.1.1.13). Genes: C7U56_05340 (A0A2T3FPZ2)
  (6S)-5-methyl-5,6,7,8-tetrahydrofolate + L-homocysteine = (6S)-5,6,7,8-tetrahydrofolate + L-methionine [RHEA:11172]

Sub-pathway: O-acetyl-L-homoserine from L-homoserine
Step 1 of 1: homoserine O-acetyltransferase (EC 2.3.1.31). Genes: metAA (C7U56_11250, A0A2T3FP93)
  L-homoserine + acetyl-CoA = O-acetyl-L-homoserine + CoA [RHEA:13701]
